Monobactam biosynthesis - Lodderomyces elongisporus
KEGG pathway lel00261
Organism: Lodderomyces elongisporus (Eukaryotes > Fungi > Ascomycetes > Pichiomycetes)
The steps and any description are KEGG's general ones. This genome's genes are matched to them by orthology.
Class: Metabolism > Biosynthesis of other secondary metabolites

Reactions
- L-Aspartate => 4-Phospho-L-aspartate. ATP + L-Aspartate <=> ADP + 4-Phospho-L-aspartate (R00480, EC 2.7.2.4). Catalysed by aspartate kinase: HOM3 (PVL30_004400).
- Sulfate => Adenylyl sulfate. ATP + Sulfate <=> Diphosphate + Adenylyl sulfate (R00529, EC 2.7.7.4). Catalysed by sulfate adenylyltransferase: MET3 (PVL30_002971).

Other genes on the map
- HOM2 (PVL30_000722): aspartate-semialdehyde dehydrogenase [K00133; EC 1.2.1.11]
